DTTP biosynthesis in Rhodonellum psychrophilum GCM71 = DSM 17998

Class: Pyrimidine metabolism. Proteins placed by automatic annotation (unreviewed entries).

Member: thymidylate synthase (EC 2.1.1.45). Genes: thyA (P872_01385, U5C1F8)
  dUMP + (6R)-5,10-methylene-5,6,7,8-tetrahydrofolate = 7,8-dihydrofolate + dTMP [RHEA:12104]
